Organism: Ailuropoda melanoleuca. Proteins placed by automatic annotation (unreviewed entries).

Sub-pathway: UDP-alpha-D-glucuronate from UDP-alpha-D-glucose
Step 1 of 1: UDP-glucose 6-dehydrogenase (EC 1.1.1.22). Genes: UGDH (G1L8U2)
  UDP-alpha-D-glucose + 2 NAD(+) + H2O = UDP-alpha-D-glucuronate + 2 NADH + 3 H(+) [RHEA:23596]

Pathway: UDP-alpha-D-glucuronate biosynthesis (nucleotide-sugar biosynthesis) in Ailuropoda melanoleuca.
